A KEGG organism pathway
Organism: Bradyrhizobium septentrionale (Prokaryotes > Bacteria > Alphaproteobacteria > Bradyrhizobium)
Derived from the reference map by orthology, which does not show that the pathway is active here.

Reactions:
  3-Hydroxy-9,10-secoandrosta-1,3,5(10)-triene-9,17-dione => 3,4-Dihydroxy-9,10-secoandrosta-1,3,5(10)-triene-9,17-dione. 3-Hydroxy-9,10-secoandrosta-1,3,5(10)-triene-9,17-dione + Reduced FMN + Oxygen <=> 3,4-Dihydroxy-9,10-secoandrosta-1,3,5(10)-triene-9,17-dione + FMN + H2O (R09819, EC 1.14.14.12). Catalysed by 3-hydroxy-9,10-secoandrosta-1,3,5(10)-triene-9,17-dione monooxygenase: HAP48_0047935.
  3-[(3aS,4S,5R,7aS)-5-Hydroxy-7a-methyl-1-oxooctahydro-1H-inden-4-yl]-3-oxopropanoyl-CoA => Acetyl-CoA + (3aS,4S,5R,7aS)-5-Hydroxy-7a-methyl-1-oxooctahydro-1H-indene-4-carboxyl-CoA. 3-[(3aS,4S,5R,7aS)-5-Hydroxy-7a-methyl-1-oxooctahydro-1H-inden-4-yl]-3-oxopropanoyl-CoA + CoA <=> (3aS,4S,5R,7aS)-5-Hydroxy-7a-methyl-1-oxooctahydro-1H-indene-4-carboxyl-CoA + Acetyl-CoA (R13479, EC 2.3.1.16). Catalysed by acetyl-CoA acyltransferase: HAP48_0008715, HAP48_0009585, HAP48_0018785, HAP48_0025040.
  9-Carboxy-6-methyl-3,7-dioxononanoyl-CoA => Acetyl-CoA + 7-Carboxy-4-methyl-5-oxoheptanoyl-CoA. 9-Carboxy-6-methyl-3,7-dioxononanoyl-CoA + CoA <=> 7-Carboxy-4-methyl-5-oxoheptanoyl-CoA + Acetyl-CoA (R13483, EC 2.3.1.16). Catalysed by acetyl-CoA acyltransferase: HAP48_0008715, HAP48_0009585, HAP48_0018785, HAP48_0025040.
  (2E)-7-Carboxy-4-methyl-5-oxohept-2-enoyl-CoA => 7-Carboxy-3-hydroxy-4-methyl-5-oxoheptanoyl-CoA. (2E)-7-Carboxy-4-methyl-5-oxohept-2-enoyl-CoA + H2O <=> 7-Carboxy-3-hydroxy-4-methyl-5-oxoheptanoyl-CoA (R13485, EC 4.2.1.-). Catalysed by enoyl-CoA hydratase: HAP48_0025425.
  (25R)-3-Oxocholest-4-en-26-oyl-CoA <=> (25S)-3-Oxocholest-4-en-26-oyl-CoA (R13462, EC 5.1.99.4). Catalysed by alpha-methylacyl-CoA racemase: HAP48_0013620.
  3,24-Dioxocholest-4-en-26-oyl-CoA => Propanoyl-CoA + 3-Oxochol-4-en-24-oyl-CoA. 3,24-Dioxocholest-4-en-26-oyl-CoA + CoA <=> 3-Oxochol-4-en-24-oyl-CoA + Propanoyl-CoA (R13467, EC 2.3.1.16). Catalysed by acetyl-CoA acyltransferase: HAP48_0008715, HAP48_0009585, HAP48_0018785, HAP48_0025040.
  3,22-Dioxochol-4-en-24-oyl-CoA => Acetyl-CoA + 3-Oxopregnene-20-carboxyl-CoA. 3,22-Dioxochol-4-en-24-oyl-CoA + CoA <=> 3-Oxopregnene-20-carboxyl-CoA + Acetyl-CoA (R13471, EC 2.3.1.16). Catalysed by acetyl-CoA acyltransferase: HAP48_0008715, HAP48_0009585, HAP48_0018785, HAP48_0025040.

The pathway described above: Steroid degradation - Bradyrhizobium septentrionale
KEGG pathway bsep00984
Class: Metabolism > Xenobiotics biodegradation and metabolism
